superpathway of L-homoserine and L-methionine biosynthesis

Organism: Rhodobacter sphaeroides 2.4.1
Source: GCF_000012905Cyc 28.1 (computationally predicted pathway/genome database)

Steps:
[L-homoserine biosynthesis]
1. L-aspartate + ATP => L-aspartyl-4-phosphate + ADP (EC 2.7.2.4; ASPARTATEKIN-RXN)
   enzyme: aspartate kinase, encoded by RSP_1849
2. L-aspartyl-4-phosphate + NADPH + H+ <=> L-aspartate 4-semialdehyde + phosphate + NADP+ (EC 1.2.1.11; ASPARTATE-SEMIALDEHYDE-DEHYDROGENASE-RXN)
   enzyme: aspartate-semialdehyde dehydrogenase, encoded by asd (RSP_1376)
3. L-aspartate 4-semialdehyde + NAD(P)H + H+ => L-homoserine + NAD(P)+ (EC 1.1.1.3; HOMOSERDEHYDROG-RXN)
   enzyme: homoserine dehydrogenase, encoded by RSP_0403
[L-methionine biosynthesis I]
4. L-homoserine + succinyl-CoA => O-succinyl-L-homoserine + coenzyme A (EC 2.3.1.46; HOMSUCTRAN-RXN)
   enzyme: homoserine O-succinyltransferase, encoded by RSP_0010
5. O-succinyl-L-homoserine + L-cysteine <=> L-cystathionine + succinate + H+ (EC 2.5.1.48; O-SUCCHOMOSERLYASE-RXN)
   enzyme: putative cystathionine gamma-synthase beta-lyase, encoded by RSP_2917
6. L-cystathionine => 2-aminoprop-2-enoate + L-homocysteine (EC 4.4.1.8; RXN-15131)
   enzyme: putative aminotransferase, encoded by patB (RSP_0871)
7. 2-aminoprop-2-enoate => 2-iminopropanoate (RXN-15124; spontaneous)
   part of the overall reaction L-serine => pyruvate + ammonium
   enzyme: L-serine ammonia-lyase, encoded by sda (RSP_0361)
8. 2-iminopropanoate + H2O => pyruvate + ammonium (EC 3.5.99.10; RXN-15127; spontaneous)
   part of the overall reaction L-serine => pyruvate + ammonium
   enzyme: L-serine ammonia-lyase, encoded by sda (RSP_0361)
9. L-homocysteine + a 5-methyltetrahydrofolate => L-methionine + a tetrahydrofolate (EC 2.1.1.13; HOMOCYSMETB12-RXN)
   enzyme: methionine synthase I, encoded by RSP_2124
   enzyme: methionine synthase (B12-dependent), encoded by RSP_3346, RSP_3347
   enzyme: Pterin binding enzyme, encoded by RSP_2768
   enzyme: Putative dimethylamine corrinoid protein, encoded by mtbC (RSP_2122)
   follows step 6
10. 5-methyltetrahydropteroyl tri-L-glutamate + L-homocysteine => tetrahydropteroyl tri-L-glutamate + L-methionine (EC 2.1.1.14; HOMOCYSMET-RXN)
   enzyme: methionine synthase (B12-dependent), encoded by RSP_3346, RSP_3347
   enzyme: methionine synthase I, encoded by RSP_2124
   follows step 6

Genes (12): RSP_1849, asd, RSP_0403, RSP_0010, RSP_2917, patB, sda, RSP_2124, RSP_3346, RSP_3347, RSP_2768, mtbC

Identifier: METSYN-PWY
Pathway class: L-methionine De Novo Biosynthesis
Sub-pathways: L-homoserine biosynthesis; L-methionine biosynthesis I
Evidence: computational
